Pathway: Homologous recombination - Mycoplasma putrefaciens KS1
KEGG pathway mpf03440
Organism: Mycoplasma putrefaciens KS1 (Prokaryotes > Bacteria > Mycoplasmatota > Mycoplasma)
Derived from the reference map by orthology, which does not show that the pathway is active here.
Class: Genetic Information Processing > Replication and repair

Homologous recombination (HR) is essential for the accurate repair of DNA double-strand breaks (DSBs), potentially lethal lesions. HR takes place in the late S-G2 phase of the cell cycle and involves the generation of a single-stranded region of DNA, followed by strand invasion, formation of a Holliday junction, DNA synthesis using the intact strand as a template, branch migration and resolution. It is investigated that RecA/Rad51 family proteins play a central role. The breast cancer susceptibility protein Brca2 and the RecQ helicase BLM (Bloom syndrome mutated) are tumor suppressors that maintain genome integrity, at least in part, through HR.

Genes:
* ssb (MPUT_0045): single-strand DNA-binding protein [K03111]
* recO (MPUT_0325): DNA repair protein RecO [K03584]
* recR (MPUT_0717): recombination protein RecR [K06187]
* recA (MPUT_0409): recombinase protein RecA [K03553]
* MPUT_0200: DNA polymerase I [K02335; EC 2.7.7.7]
* ruvA (MPUT_0457): Holliday junction ATP-dependent DNA helicase RuvA [K03550]
* ruvB (MPUT_0456): Holliday junction ATP-dependent DNA helicase RuvB [K03551; EC 5.6.2.4]
* MPUT_0462: RecD/TraA family helicase [K03581; EC 3.1.11.5]
* dnaE (MPUT_0199): DNA polymerase III, alpha subunit [K02337; EC 2.7.7.7]
* polC (MPUT_0476): DNA polymerase III, alpha subunit [K03763; EC 2.7.7.7]
* dnaN (MPUT_0002): DNA polymerase III, beta subunit [K02338; EC 2.7.7.7]
* dnaX (MPUT_0718): DNA polymerase III, subunits gamma and tau [K02343; EC 2.7.7.7]
* holA (MPUT_0436): DNA polymerase III, delta subunit [K02340; EC 2.7.7.7]
* holB (MPUT_0715): DNA polymerase III delta' subunit [K02341; EC 2.7.7.7]
